Vitamin B2 metabolism in Leclercia adecarboxylata ATCC 23216 NBRC 102595
Subsystem of AGORA2 Leclercia adecarboxylata ATCC 23216 NBRC 102595, a genome-scale metabolic model of Leclercia adecarboxylata ATCC 23216 NBRC 102595, version 2.01. It holds 11 reactions and 11 genes.
Reactions are grouped by the subsystem they have in other AGORA2 strains.

- D-ribulose 5-phosphate(2-) -> 3,4-dihydroxy-2-butanone 4-phosphate + Formate + H+ in the cytoplasm. 3,4-Dihydroxy-2-butanone-4-phosphate synthase (EC 4.1.99.12), encoded by GLAD_RS14150 and unknown gene.
- 4-(1-D-Ribitylamino)-5-aminouracil + 3,4-dihydroxy-2-butanone 4-phosphate -> 6,7-Dimethyl-8-(1-D-ribityl)lumazine + 2 H2O + phosphate in the cytoplasm. riboflavin synthase (EC 2.5.1.9), encoded by GLAD_RS06405.
- 2 6,7-Dimethyl-8-(1-D-ribityl)lumazine -> 4-(1-D-Ribitylamino)-5-aminouracil + Riboflavin in the cytoplasm. riboflavin synthase (EC 2.5.1.9), encoded by GLAD_RS01975.
- ATP + Riboflavin -> ADP + FMN + H+ in the cytoplasm. Riboflavin Kinase (EC 2.7.1.26), encoded by GLAD_RS07890 and GLAD_RS07890.
- ATP + FMN + H+ -> FAD + Diphosphate in the cytoplasm. FMN Adenylyltransferase (EC 2.7.7.2), encoded by GLAD_RS07890 and GLAD_RS07890.
- FMN + H+ + NADH -> Reduced FMN + NAD+ in the cytoplasm. FMN reductase (EC 1.5.1.29), encoded by GLAD_RS03785.
- 2,5-Diamino-6-hydroxy-4-(5-phosphoribosylamino)-pyrimidine + H2O + H+ -> 5-Amino-6-(5-phosphoribosylamino)uracil + Ammonium in the cytoplasm. diaminohydroxyphosphoribosylaminopyrimidine deaminase (EC 3.5.4.26), encoded by GLAD_RS06410 and GLAD_RS06410.
- 5-Amino-6-(5-phosphoribosylamino)uracil + H+ + NADPH -> 5-Amino-6-(5-phosphoribitylamino)uracil + NADP+ in the cytoplasm. 5-amino-6-(5-phosphoribosylamino)uracil reductase (EC 1.1.1.193), encoded by GLAD_RS06410.
- 4 Fe2+ + 4 H+ + O2 -> 4 Fe3+ + 2 H2O in the cytoplasm. Ferroxidase (EC 1.16.3.1), encoded by GLAD_RS04660.
- ATP + GTP -> AMP + Guanosine 3-diphosphate 5-triphosphate + H+ in the cytoplasm. GTP diphosphokinase (EC 2.7.6.5), encoded by GLAD_RS15640 or GLAD_RS10480.
- H2O + NMN -> phosphate + N-Ribosylnicotinamide in the cytoplasm. 5-Nucleotidase (dTMP) (EC 3.1.3.35, 3.1.3.5, 3.1.3.89), encoded by GLAD_RS06065 or GLAD_RS0123330.

Genes: GLAD_RS06410, GLAD_RS14150, GLAD_RS04660, GLAD_RS07890, GLAD_RS03785, GLAD_RS15640, GLAD_RS10480, GLAD_RS06065, GLAD_RS0123330, GLAD_RS06405, GLAD_RS01975